EMBL GEMs Jatrophihabitans endophyticus DSM 45627: Valine, leucine and isoleucine degradation
Organism: Jatrophihabitans endophyticus DSM 45627
5 reactions and 2 genes.
The model file names no subsystems; reactions are grouped by the subsystem or pathway that their identifiers have in BiGG, VMH, KEGG or MetaCyc, so a group may be only a fragment of its pathway.

1. 3-hydroxyacyl-CoA dehydratase (3-hydroxyisobutyryl-CoA) (mitochondria) (ECOAH12), EC 4.2.1.17
   H2O + 2-Methylprop-2-enoyl-CoA => (S)-3-Hydroxyisobutyryl-CoA  (cytosol)

2. 2 Methylprop 2 enoyl CoA  2 Methylbut 2 enoyl CoA (ECOAH9ir), EC 4.2.1.17
   H2O + Trans-2-Methylbut-2-enoyl-CoA <=> (S)-3-Hydroxy-2-methylbutyryl-CoA  (cytosol)
   Genes: WP_073385556.1

3. 3 hydroxyacyl CoA dehydrogenase  2 Methylacetoacetyl CoA (HACD9), EC 1.1.1.35
   NAD+ + (S)-3-Hydroxy-2-methylbutyryl-CoA <=> H+ + NADH + 2-Methyl-3-acetoacetyl-CoA  (cytosol)

4. 2-Methylacetyl-CoA thiolase (MACCOAT), EC 2.3.1.9
   CoA + 2-Methyl-3-acetoacetyl-CoA => Acetyl-CoA + Propanoyl-CoA  (cytosol)
   Genes: WP_073392005.1

5. 2-oxoisovalerate dehydrogenase (acylating; 3-methyl-2-oxopentanoate) (OIVD3), EC 1.2.1.25
   (S)-3-Methyl-2-oxopentanoate + CoA + NAD+ => CO2 + NADH + 2-Methylbutanoyl-CoA  (cytosol)